Galactose degradation II

Organism: Camelina sativa
Source: Plant Reactome R-CST-1119452; GO: beta-D-galactose catabolic process via UDP-galactose, Leloir pathway (GO:0033499)

Inferred computationally, by protein orthology, from the curated rice pathway; names of forms and residue numbers follow that pathway's proteins.

Part of: Carbohydrate metabolism

Steps, following the curated links (steps without a link are placed after those that make their inputs):

Step 1. UDP-glucose 4-epimerase
Reaction: UDP-Gal => UDP-Glc
Compartment: cytosol
Enzyme or catalyst: UDP-glucose 4-epimerase, UDP-glucose 4-epimerase activity (EC 5.1.3.2)
Where:
  UDP-Gal = UDP-alpha-D-galactose(2-)
  UDP-Glc = UDP-alpha-D-glucose(2-)
  UDP-glucose 4-epimerase = any of Homologues of UDP-glucose 4-epimerase (LOC_OS09G35800.1), Homologues of NAD dependent epimerase/dehydratase family protein (LOC_OS09G15420.1)
  Homologues of UDP-glucose 4-epimerase (LOC_OS09G35800.1) = any of LOC104703938, LOC104771765, LOC104714670, Csa14g015750
  Homologues of NAD dependent epimerase/dehydratase family protein (LOC_OS09G15420.1) = any of Csa11g020930, LOC104704080, LOC104707384, Csa02g024660, LOC104737088, LOC104731073, LOC104714809, LOC104717894, LOC104753116
Next: step 2

Step 2. Sucrose synthase
Reaction: Fru + UDP-Glc => Suc + UDP
Compartment: cytosol
Enzyme or catalyst: sucrose synthase, sucrose synthase activity (EC 2.4.1.13)
Where:
  Fru = D-fructose
  Suc = sucrose
  sucrose synthase = any of Homologues of sucrose synthase (LOC_OS07G42490.1), Homologues of sucrose synthase (LOC_OS04G24430.1), Homologues of sucrose synthase (LOC_OS03G22120.1)
  Homologues of sucrose synthase (LOC_OS07G42490.1) = any of LOC104736154, LOC104770460, LOC104706429
  Homologues of sucrose synthase (LOC_OS04G24430.1) = any of LOC104702036, LOC104719340, LOC104751189, Csa12g074560, LOC104712951, Csa11g050910
  Homologues of sucrose synthase (LOC_OS03G22120.1) = any of LOC104713942, LOC104707872, LOC104737553

Step 3. Galactokinase
Reaction: ATP + Gal => Gal1P + ADP
Compartment: cytosol
Enzyme or catalyst: Homologues of GHMP kinases ATP-binding protein (LOC_OS03G61710.1), galactokinase activity (EC 2.7.1.6)
Where:
  Gal = aldehydo-D-galactose
  Gal1P = alpha-D-galactose 1-phosphate
  Homologues of GHMP kinases ATP-binding protein (LOC_OS03G61710.1) = any of LOC104764353, LOC104744827, LOC104725032

Participating genes (28): Csa02g024660, Csa11g020930, Csa11g050910, Csa12g074560, Csa14g015750, LOC104702036, LOC104703938, LOC104704080, LOC104706429, LOC104707384, LOC104707872, LOC104712951, LOC104713942, LOC104714670, LOC104714809, LOC104717894, LOC104719340, LOC104725032, LOC104731073, LOC104736154, LOC104737088, LOC104737553, LOC104744827, LOC104751189, LOC104753116, LOC104764353, LOC104770460, LOC104771765